Pathway: Glutathione metabolism - Megasphaera stantonii
KEGG pathway meg00480
Organism: Megasphaera stantonii (Prokaryotes > Bacteria > other Bacillota > Megasphaera)
Projected from a reference pathway through KEGG orthologs, so not all of it need apply to this organism.
Class: Metabolism > Metabolism of other amino acids

## Reactions
  5-Oxoproline => L-Glutamate. ATP + 5-Oxoproline + 2 H2O <=> ADP + Orthophosphate + L-Glutamate (R00251, EC 3.5.2.9). Catalysed by 5-oxoprolinase (ATP-hydrolysing) subunit A: DKB62_05800.
  Glutathione => Cys-Gly + L-Glutamate. Glutathione + H2O <=> Cys-Gly + L-Glutamate (R00494, EC 3.4.19.13). Catalysed by gamma-glutamyltranspeptidase / glutathione hydrolase: DKB62_07225.
  Cys-Gly => Glycine + L-Cysteine. Cys-Gly + H2O <=> L-Cysteine + Glycine (R00899, EC 3.4.11.1, 3.4.13.-). Catalysed by leucyl aminopeptidase: DKB62_10500; dipeptidase D: DKB62_06195.
  Glutathione + L-Amino acid => (5-L-Glutamyl)-L-amino acid + Cys-Gly. Glutathione + L-Amino acid <=> Cys-Gly + (5-L-Glutamyl)-L-amino acid (R01262, EC 2.3.2.2). Catalysed by gamma-glutamyltranspeptidase / glutathione hydrolase: DKB62_07225.
  R-S-Glutathione => R-S-Cysteinylglycine + L-Glutamate. R-S-Glutathione + H2O <=> R-S-Cysteinylglycine + L-Glutamate (R03916, EC 2.3.2.2). Catalysed by gamma-glutamyltranspeptidase / glutathione hydrolase: DKB62_07225.
  R-S-Cysteinylglycine => S-Substituted L-cysteine + Glycine. R-S-Cysteinylglycine + H2O <=> S-Substituted L-cysteine + Glycine (R04951, EC 3.4.11.1, 3.4.13.-). Catalysed by leucyl aminopeptidase: DKB62_10500; dipeptidase D: DKB62_06195.
  NADP+ => NADPH. 6-Phospho-D-gluconate + NADP+ <=> D-Ribulose 5-phosphate + CO2 + NADPH + H+ (R01528, EC 1.1.1.44). Catalysed by 6-phosphogluconate dehydrogenase: DKB62_12400.
  L-Ornithine => Putrescine. L-Ornithine <=> Putrescine + CO2 (R00670, EC 4.1.1.17). Catalysed by ornithine decarboxylase: DKB62_05540.
  Putrescine => Spermidine. S-Adenosylmethioninamine + Putrescine <=> 5'-Methylthioadenosine + Spermidine (R01920, EC 2.5.1.16). Catalysed by spermidine synthase: DKB62_09295.
  Cadaverine => Aminopropylcadaverine. S-Adenosylmethioninamine + Cadaverine <=> 5'-Methylthioadenosine + Aminopropylcadaverine (R08359, EC 2.5.1.16). Catalysed by spermidine synthase: DKB62_09295.
